One subsystem of EMBL GEMs Paraglaciecola psychrophila 170, a genome-scale metabolic model of Paraglaciecola psychrophila 170: 27 reactions and 23 genes.
The model file names no subsystems; reactions are grouped by the subsystem or pathway that their identifiers have in BiGG, VMH, KEGG or MetaCyc, so a group may be only a fragment of its pathway.

- Acetaldehyde [extracellular space] ⇌ Acetaldehyde [cytosol]. Acetaldehyde reversible transport, spontaneous (no gene).
- L-Alanine [extracellular space] + H+ [extracellular space] ⇌ L-Alanine [cytosol] + H+ [cytosol]. L alanine reversible transport via proton symport, encoded by WP_007637582.1 or WP_007638601.1.
- L-Alanine [extracellular space] + Sodium [extracellular space] → L-Alanine [cytosol] + Sodium [cytosol]. Alanine-Sodium symporter, encoded by WP_007637582.1.
- Benzoate [extracellular space] ⇌ Benzoate [cytosol]. Benzoate transport (diffusion), spontaneous (no gene).
- Choline [extracellular space] + H+ [extracellular space] ⇌ Choline [cytosol] + H+ [cytosol]. Choline transport via proton symport, encoded by WP_007639293.1 or WP_081589031.1.
- CO2 [extracellular space] ⇌ CO2 [cytosol]. CO2 transporter via diffusion, spontaneous (no gene).
- Deoxyadenosine [extracellular space] + H+ [extracellular space] → Deoxyadenosine [cytosol] + H+ [cytosol]. Deoxyadenosine transport in via proton symport, encoded by WP_007641474.1.
- Deoxycytidine [extracellular space] + H+ [extracellular space] → Deoxycytidine [cytosol] + H+ [cytosol]. Deoxycytidine transport in via proton symport, encoded by WP_007641474.1.
- Deoxyuridine [extracellular space] + H+ [extracellular space] → Deoxyuridine [cytosol] + H+ [cytosol]. Deoxyuridine transport in via proton symport, encoded by WP_007641474.1.
- Ethanolamine [extracellular space] ⇌ Ethanolamine [cytosol]. Ethanolamine transport via diffusion  extracellular, no gene assigned.
- L-Fucose [extracellular space] + H+ [extracellular space] ⇌ L-Fucose [cytosol] + H+ [cytosol]. L-fucose transport via proton symport, encoded by WP_007638429.1.
- D-Glucose [extracellular space] + H+ [extracellular space] → D-Glucose [cytosol] + H+ [cytosol]. D-glucose transport in via proton symport, encoded by WP_007637888.1.
- Glycolate [extracellular space] + H+ [extracellular space] ⇌ Glycolate [cytosol] + H+ [cytosol]. Glycolate transport via proton symport, reversible, no gene assigned.
- Glycine [extracellular space] + H+ [extracellular space] ⇌ Glycine [cytosol] + H+ [cytosol]. Glycine reversible transport via proton symport, encoded by WP_007637582.1 or WP_007638601.1.
- H2O [extracellular space] ⇌ H2O [cytosol]. H2O transport via diffusion, spontaneous (no gene).
- Hydrogen sulfide [extracellular space] ⇌ Hydrogen sulfide [cytosol]. H2St, spontaneous (no gene).
- H+ [extracellular space] + Potassium [extracellular space] → H+ [cytosol] + Potassium [cytosol]. Potassium reversible transport  via proton symport, encoded by WP_007634731.1 or WP_007635550.1 or WP_007643782.1.
- H+ [extracellular space] + Lactose [extracellular space] ⇌ H+ [cytosol] + Lactose [cytosol]. Lactose transport via proton symport, no gene assigned.
- Sodium [cytosol] + H+ [extracellular space] → H+ [cytosol] + Sodium [extracellular space]. Sodium proton antiporter  HNA is 11, encoded by WP_007635216.1 or WP_007635564.1 or WP_007638184.1 or WP_007638185.1 or WP_007638188.1 or WP_034899398.1.
- 2 Sodium [cytosol] + 3 H+ [extracellular space] → 3 H+ [cytosol] + 2 Sodium [extracellular space]. Sodium proton antiporter (H:NA is 1.5), encoded by WP_007637473.1.
- Ammonium [extracellular space] ⇌ Ammonium [cytosol]. Ammonia reversible transport, encoded by WP_007642883.1 (can also be spontaneous).
- O2 [extracellular space] ⇌ O2 [cytosol]. O2 transport  diffusion, spontaneous (no gene).
- H+ [extracellular space] + Phosphate [extracellular space] ⇌ H+ [cytosol] + Phosphate [cytosol]. Phosphate reversible transport via symport, encoded by WP_007637912.1 or WP_007642130.1.
- H+ [extracellular space] + L-Proline [extracellular space] ⇌ H+ [cytosol] + L-Proline [cytosol]. L proline reversible transport via proton symport, encoded by WP_007641964.1 or WP_015430751.1.
- Spermidine [cytosol] + H+ [extracellular space] → H+ [cytosol] + Spermidine [extracellular space]. Spermidine transport out via proton antiport, encoded by WP_007640159.1.
- H+ [extracellular space] + Thiamin [extracellular space] → H+ [cytosol] + Thiamin [cytosol]. Thiamine transport in via proton symport, no gene assigned.
- H+ [extracellular space] + Uridine [extracellular space] → H+ [cytosol] + Uridine [cytosol]. Uridine transport in via proton symport, encoded by WP_007641474.1.

Subsystem: Transport, extracellular